Sorghum bicolor: enzymatic reactions outside pathways, EC 4.2

Source: SorghumCyc

Reactions:
- trans, trans-farnesyl diphosphate <=> β-elemene + diphosphate + H+ (EC 4.2.3.-; RXN-8432)
   enzyme: terpene synthase family, metal binding domain containing protein, encoded by Sb09g001000.1 (SB09G001000.1), Sb09g000990.1 (SB09G000990.1), Sb09g000980.1 (SB09G000980.1), Sb07g025700.1 (SB07G025700.1), Sb07g020980.1 (SB07G020980.1), Sb07g005130.1 (SB07G005130.1), Sb07g004490.1 (SB07G004490.1), Sb07g004485.1 (SB07G004485.1), Sb07g004480.1 (SB07G004480.1), Sb07g004470.1 (SB07G004470.1), Sb07g003080.1 (SB07G003080.1), Sb07g002990.1 (SB07G002990.1), Sb06g031270.1 (SB06G031270.1), Sb06g028220.1 (SB06G028220.1), Sb06g028210.1 (SB06G028210.1), Sb06g002820.1 (SB06G002820.1), Sb06g001040.1 (SB06G001040.1), Sb06g001020.1 (SB06G001020.1), Sb05g022320.1 (SB05G022320.1), Sb05g019230.1 (SB05G019230.1), Sb05g019220.1 (SB05G019220.1), Sb05g019210.1 (SB05G019210.1), Sb05g019190.1 (SB05G019190.1), Sb05g019180.1 (SB05G019180.1), Sb04g001810.2 (SB04G001810.2), Sb04g001810.1 (SB04G001810.1), Sb04g001800.1 (SB04G001800.1), Sb04g001780.1 (SB04G001780.1), Sb04g001770.1 (SB04G001770.1), Sb04g001760.1 (SB04G001760.1), Sb03g041000.1 (SB03G041000.1), Sb02g005490.1 (SB02G005490.1), Sb02g005480.1 (SB02G005480.1), Sb01g050650.1 (SB01G050650.1), Sb01g039090.1 (SB01G039090.1), Sb01g035460.1 (SB01G035460.1), Sb01g034700.1 (SB01G034700.1), Sb01g032610.1 (SB01G032610.1), Sb01g015070.1 (SB01G015070.1)
- trans, trans-farnesyl diphosphate <=> δ-cuprenene + diphosphate + H+ (EC 4.2.3.-; RXN-8431)
   enzyme: terpene synthase family, metal binding domain containing protein, encoded by Sb09g001000.1 (SB09G001000.1), Sb09g000990.1 (SB09G000990.1), Sb09g000980.1 (SB09G000980.1), Sb07g025700.1 (SB07G025700.1), Sb07g020980.1 (SB07G020980.1), Sb07g005130.1 (SB07G005130.1), Sb07g004490.1 (SB07G004490.1), Sb07g004485.1 (SB07G004485.1), Sb07g004480.1 (SB07G004480.1), Sb07g004470.1 (SB07G004470.1), Sb07g003080.1 (SB07G003080.1), Sb07g002990.1 (SB07G002990.1), Sb06g031270.1 (SB06G031270.1), Sb06g028220.1 (SB06G028220.1), Sb06g028210.1 (SB06G028210.1), Sb06g002820.1 (SB06G002820.1), Sb06g001040.1 (SB06G001040.1), Sb06g001020.1 (SB06G001020.1), Sb05g022320.1 (SB05G022320.1), Sb05g019230.1 (SB05G019230.1), Sb05g019220.1 (SB05G019220.1), Sb05g019210.1 (SB05G019210.1), Sb05g019190.1 (SB05G019190.1), Sb05g019180.1 (SB05G019180.1), Sb04g001810.2 (SB04G001810.2), Sb04g001810.1 (SB04G001810.1), Sb04g001800.1 (SB04G001800.1), Sb04g001780.1 (SB04G001780.1), Sb04g001770.1 (SB04G001770.1), Sb04g001760.1 (SB04G001760.1), Sb03g041000.1 (SB03G041000.1), Sb02g005490.1 (SB02G005490.1), Sb02g005480.1 (SB02G005480.1), Sb01g050650.1 (SB01G050650.1), Sb01g039090.1 (SB01G039090.1), Sb01g035460.1 (SB01G035460.1), Sb01g034700.1 (SB01G034700.1), Sb01g032610.1 (SB01G032610.1), Sb01g015070.1 (SB01G015070.1)
- trans, trans-farnesyl diphosphate <=> β-sesquiphellandrene + diphosphate + H+ (EC 4.2.3.-; RXN-8430)
   enzyme: terpene synthase family, metal binding domain containing protein, encoded by Sb09g001000.1 (SB09G001000.1), Sb09g000990.1 (SB09G000990.1), Sb09g000980.1 (SB09G000980.1), Sb07g025700.1 (SB07G025700.1), Sb07g020980.1 (SB07G020980.1), Sb07g005130.1 (SB07G005130.1), Sb07g004490.1 (SB07G004490.1), Sb07g004485.1 (SB07G004485.1), Sb07g004480.1 (SB07G004480.1), Sb07g004470.1 (SB07G004470.1), Sb07g003080.1 (SB07G003080.1), Sb07g002990.1 (SB07G002990.1), Sb06g031270.1 (SB06G031270.1), Sb06g028220.1 (SB06G028220.1), Sb06g028210.1 (SB06G028210.1), Sb06g002820.1 (SB06G002820.1), Sb06g001040.1 (SB06G001040.1), Sb06g001020.1 (SB06G001020.1), Sb05g022320.1 (SB05G022320.1), Sb05g019230.1 (SB05G019230.1), Sb05g019220.1 (SB05G019220.1), Sb05g019210.1 (SB05G019210.1), Sb05g019190.1 (SB05G019190.1), Sb05g019180.1 (SB05G019180.1), Sb04g001810.2 (SB04G001810.2), Sb04g001810.1 (SB04G001810.1), Sb04g001800.1 (SB04G001800.1), Sb04g001780.1 (SB04G001780.1), Sb04g001770.1 (SB04G001770.1), Sb04g001760.1 (SB04G001760.1), Sb03g041000.1 (SB03G041000.1), Sb02g005490.1 (SB02G005490.1), Sb02g005480.1 (SB02G005480.1), Sb01g050650.1 (SB01G050650.1), Sb01g039090.1 (SB01G039090.1), Sb01g035460.1 (SB01G035460.1), Sb01g034700.1 (SB01G034700.1), Sb01g032610.1 (SB01G032610.1), Sb01g015070.1 (SB01G015070.1)
- trans, trans-farnesyl diphosphate <=> (-)-β-bisabolene + diphosphate + H+ (EC 4.2.3.-; RXN-8429)
   enzyme: terpene synthase family, metal binding domain containing protein, encoded by Sb09g001000.1 (SB09G001000.1), Sb09g000990.1 (SB09G000990.1), Sb09g000980.1 (SB09G000980.1), Sb07g025700.1 (SB07G025700.1), Sb07g020980.1 (SB07G020980.1), Sb07g005130.1 (SB07G005130.1), Sb07g004490.1 (SB07G004490.1), Sb07g004485.1 (SB07G004485.1), Sb07g004480.1 (SB07G004480.1), Sb07g004470.1 (SB07G004470.1), Sb07g003080.1 (SB07G003080.1), Sb07g002990.1 (SB07G002990.1), Sb06g031270.1 (SB06G031270.1), Sb06g028220.1 (SB06G028220.1), Sb06g028210.1 (SB06G028210.1), Sb06g002820.1 (SB06G002820.1), Sb06g001040.1 (SB06G001040.1), Sb06g001020.1 (SB06G001020.1), Sb05g022320.1 (SB05G022320.1), Sb05g019230.1 (SB05G019230.1), Sb05g019220.1 (SB05G019220.1), Sb05g019210.1 (SB05G019210.1), Sb05g019190.1 (SB05G019190.1), Sb05g019180.1 (SB05G019180.1), Sb04g001810.2 (SB04G001810.2), Sb04g001810.1 (SB04G001810.1), Sb04g001800.1 (SB04G001800.1), Sb04g001780.1 (SB04G001780.1), Sb04g001770.1 (SB04G001770.1), Sb04g001760.1 (SB04G001760.1), Sb03g041000.1 (SB03G041000.1), Sb02g005490.1 (SB02G005490.1), Sb02g005480.1 (SB02G005480.1), Sb01g050650.1 (SB01G050650.1), Sb01g039090.1 (SB01G039090.1), Sb01g035460.1 (SB01G035460.1), Sb01g034700.1 (SB01G034700.1), Sb01g032610.1 (SB01G032610.1), Sb01g015070.1 (SB01G015070.1)
- trans, trans-farnesyl diphosphate <=> α-chamigrene + diphosphate + H+ (EC 4.2.3.-; RXN-8428)
   enzyme: terpene synthase family, metal binding domain containing protein, encoded by Sb09g001000.1 (SB09G001000.1), Sb09g000990.1 (SB09G000990.1), Sb09g000980.1 (SB09G000980.1), Sb07g025700.1 (SB07G025700.1), Sb07g020980.1 (SB07G020980.1), Sb07g005130.1 (SB07G005130.1), Sb07g004490.1 (SB07G004490.1), Sb07g004485.1 (SB07G004485.1), Sb07g004480.1 (SB07G004480.1), Sb07g004470.1 (SB07G004470.1), Sb07g003080.1 (SB07G003080.1), Sb07g002990.1 (SB07G002990.1), Sb06g031270.1 (SB06G031270.1), Sb06g028220.1 (SB06G028220.1), Sb06g028210.1 (SB06G028210.1), Sb06g002820.1 (SB06G002820.1), Sb06g001040.1 (SB06G001040.1), Sb06g001020.1 (SB06G001020.1), Sb05g022320.1 (SB05G022320.1), Sb05g019230.1 (SB05G019230.1), Sb05g019220.1 (SB05G019220.1), Sb05g019210.1 (SB05G019210.1), Sb05g019190.1 (SB05G019190.1), Sb05g019180.1 (SB05G019180.1), Sb04g001810.2 (SB04G001810.2), Sb04g001810.1 (SB04G001810.1), Sb04g001800.1 (SB04G001800.1), Sb04g001780.1 (SB04G001780.1), Sb04g001770.1 (SB04G001770.1), Sb04g001760.1 (SB04G001760.1), Sb03g041000.1 (SB03G041000.1), Sb02g005490.1 (SB02G005490.1), Sb02g005480.1 (SB02G005480.1), Sb01g050650.1 (SB01G050650.1), Sb01g039090.1 (SB01G039090.1), Sb01g035460.1 (SB01G035460.1), Sb01g034700.1 (SB01G034700.1), Sb01g032610.1 (SB01G032610.1), Sb01g015070.1 (SB01G015070.1)
- trans, trans-farnesyl diphosphate <=> α-cuprenene + diphosphate + H+ (EC 4.2.3.-; RXN-8426)
   enzyme: terpene synthase family, metal binding domain containing protein, encoded by Sb09g001000.1 (SB09G001000.1), Sb09g000990.1 (SB09G000990.1), Sb09g000980.1 (SB09G000980.1), Sb07g025700.1 (SB07G025700.1), Sb07g020980.1 (SB07G020980.1), Sb07g005130.1 (SB07G005130.1), Sb07g004490.1 (SB07G004490.1), Sb07g004485.1 (SB07G004485.1), Sb07g004480.1 (SB07G004480.1), Sb07g004470.1 (SB07G004470.1), Sb07g003080.1 (SB07G003080.1), Sb07g002990.1 (SB07G002990.1), Sb06g031270.1 (SB06G031270.1), Sb06g028220.1 (SB06G028220.1), Sb06g028210.1 (SB06G028210.1), Sb06g002820.1 (SB06G002820.1), Sb06g001040.1 (SB06G001040.1), Sb06g001020.1 (SB06G001020.1), Sb05g022320.1 (SB05G022320.1), Sb05g019230.1 (SB05G019230.1), Sb05g019220.1 (SB05G019220.1), Sb05g019210.1 (SB05G019210.1), Sb05g019190.1 (SB05G019190.1), Sb05g019180.1 (SB05G019180.1), Sb04g001810.2 (SB04G001810.2), Sb04g001810.1 (SB04G001810.1), Sb04g001800.1 (SB04G001800.1), Sb04g001780.1 (SB04G001780.1), Sb04g001770.1 (SB04G001770.1), Sb04g001760.1 (SB04G001760.1), Sb03g041000.1 (SB03G041000.1), Sb02g005490.1 (SB02G005490.1), Sb02g005480.1 (SB02G005480.1), Sb01g050650.1 (SB01G050650.1), Sb01g039090.1 (SB01G039090.1), Sb01g035460.1 (SB01G035460.1), Sb01g034700.1 (SB01G034700.1), Sb01g032610.1 (SB01G032610.1), Sb01g015070.1 (SB01G015070.1)
- trans, trans-farnesyl diphosphate <=> α-zingiberene + diphosphate + H+ (EC 4.2.3.-; RXN-8425)
   enzyme: terpene synthase family, metal binding domain containing protein, encoded by Sb09g001000.1 (SB09G001000.1), Sb09g000990.1 (SB09G000990.1), Sb09g000980.1 (SB09G000980.1), Sb07g025700.1 (SB07G025700.1), Sb07g020980.1 (SB07G020980.1), Sb07g005130.1 (SB07G005130.1), Sb07g004490.1 (SB07G004490.1), Sb07g004485.1 (SB07G004485.1), Sb07g004480.1 (SB07G004480.1), Sb07g004470.1 (SB07G004470.1), Sb07g003080.1 (SB07G003080.1), Sb07g002990.1 (SB07G002990.1), Sb06g031270.1 (SB06G031270.1), Sb06g028220.1 (SB06G028220.1), Sb06g028210.1 (SB06G028210.1), Sb06g002820.1 (SB06G002820.1), Sb06g001040.1 (SB06G001040.1), Sb06g001020.1 (SB06G001020.1), Sb05g022320.1 (SB05G022320.1), Sb05g019230.1 (SB05G019230.1), Sb05g019220.1 (SB05G019220.1), Sb05g019210.1 (SB05G019210.1), Sb05g019190.1 (SB05G019190.1), Sb05g019180.1 (SB05G019180.1), Sb04g001810.2 (SB04G001810.2), Sb04g001810.1 (SB04G001810.1), Sb04g001800.1 (SB04G001800.1), Sb04g001780.1 (SB04G001780.1), Sb04g001770.1 (SB04G001770.1), Sb04g001760.1 (SB04G001760.1), Sb03g041000.1 (SB03G041000.1), Sb02g005490.1 (SB02G005490.1), Sb02g005480.1 (SB02G005480.1), Sb01g050650.1 (SB01G050650.1), Sb01g039090.1 (SB01G039090.1), Sb01g035460.1 (SB01G035460.1), Sb01g034700.1 (SB01G034700.1), Sb01g032610.1 (SB01G032610.1), Sb01g015070.1 (SB01G015070.1)
- trans, trans-farnesyl diphosphate <=> (+)-β-chamigrene + diphosphate + H+ (EC 4.2.3.-; RXN-8424)
   enzyme: terpene synthase family, metal binding domain containing protein, encoded by Sb09g001000.1 (SB09G001000.1), Sb09g000990.1 (SB09G000990.1), Sb09g000980.1 (SB09G000980.1), Sb07g025700.1 (SB07G025700.1), Sb07g020980.1 (SB07G020980.1), Sb07g005130.1 (SB07G005130.1), Sb07g004490.1 (SB07G004490.1), Sb07g004485.1 (SB07G004485.1), Sb07g004480.1 (SB07G004480.1), Sb07g004470.1 (SB07G004470.1), Sb07g003080.1 (SB07G003080.1), Sb07g002990.1 (SB07G002990.1), Sb06g031270.1 (SB06G031270.1), Sb06g028220.1 (SB06G028220.1), Sb06g028210.1 (SB06G028210.1), Sb06g002820.1 (SB06G002820.1), Sb06g001040.1 (SB06G001040.1), Sb06g001020.1 (SB06G001020.1), Sb05g022320.1 (SB05G022320.1), Sb05g019230.1 (SB05G019230.1), Sb05g019220.1 (SB05G019220.1), Sb05g019210.1 (SB05G019210.1), Sb05g019190.1 (SB05G019190.1), Sb05g019180.1 (SB05G019180.1), Sb04g001810.2 (SB04G001810.2), Sb04g001810.1 (SB04G001810.1), Sb04g001800.1 (SB04G001800.1), Sb04g001780.1 (SB04G001780.1), Sb04g001770.1 (SB04G001770.1), Sb04g001760.1 (SB04G001760.1), Sb03g041000.1 (SB03G041000.1), Sb02g005490.1 (SB02G005490.1), Sb02g005480.1 (SB02G005480.1), Sb01g050650.1 (SB01G050650.1), Sb01g039090.1 (SB01G039090.1), Sb01g035460.1 (SB01G035460.1), Sb01g034700.1 (SB01G034700.1), Sb01g032610.1 (SB01G032610.1), Sb01g015070.1 (SB01G015070.1)
- trans, trans-farnesyl diphosphate <=> β-acoradiene + diphosphate + H+ (EC 4.2.3.-; RXN-8423)
   enzyme: terpene synthase family, metal binding domain containing protein, encoded by Sb09g001000.1 (SB09G001000.1), Sb09g000990.1 (SB09G000990.1), Sb09g000980.1 (SB09G000980.1), Sb07g025700.1 (SB07G025700.1), Sb07g020980.1 (SB07G020980.1), Sb07g005130.1 (SB07G005130.1), Sb07g004490.1 (SB07G004490.1), Sb07g004485.1 (SB07G004485.1), Sb07g004480.1 (SB07G004480.1), Sb07g004470.1 (SB07G004470.1), Sb07g003080.1 (SB07G003080.1), Sb07g002990.1 (SB07G002990.1), Sb06g031270.1 (SB06G031270.1), Sb06g028220.1 (SB06G028220.1), Sb06g028210.1 (SB06G028210.1), Sb06g002820.1 (SB06G002820.1), Sb06g001040.1 (SB06G001040.1), Sb06g001020.1 (SB06G001020.1), Sb05g022320.1 (SB05G022320.1), Sb05g019230.1 (SB05G019230.1), Sb05g019220.1 (SB05G019220.1), Sb05g019210.1 (SB05G019210.1), Sb05g019190.1 (SB05G019190.1), Sb05g019180.1 (SB05G019180.1), Sb04g001810.2 (SB04G001810.2), Sb04g001810.1 (SB04G001810.1), Sb04g001800.1 (SB04G001800.1), Sb04g001780.1 (SB04G001780.1), Sb04g001770.1 (SB04G001770.1), Sb04g001760.1 (SB04G001760.1), Sb03g041000.1 (SB03G041000.1), Sb02g005490.1 (SB02G005490.1), Sb02g005480.1 (SB02G005480.1), Sb01g050650.1 (SB01G050650.1), Sb01g039090.1 (SB01G039090.1), Sb01g035460.1 (SB01G035460.1), Sb01g034700.1 (SB01G034700.1), Sb01g032610.1 (SB01G032610.1), Sb01g015070.1 (SB01G015070.1)
- trans, trans-farnesyl diphosphate <=> (E)-β-farnesene + diphosphate + H+ (EC 4.2.3.-; RXN-8422)
   enzyme: terpene synthase family, metal binding domain containing protein, encoded by Sb09g001000.1 (SB09G001000.1), Sb09g000990.1 (SB09G000990.1), Sb09g000980.1 (SB09G000980.1), Sb07g025700.1 (SB07G025700.1), Sb07g020980.1 (SB07G020980.1), Sb07g005130.1 (SB07G005130.1), Sb07g004490.1 (SB07G004490.1), Sb07g004485.1 (SB07G004485.1), Sb07g004480.1 (SB07G004480.1), Sb07g004470.1 (SB07G004470.1), Sb07g003080.1 (SB07G003080.1), Sb07g002990.1 (SB07G002990.1), Sb06g031270.1 (SB06G031270.1), Sb06g028220.1 (SB06G028220.1), Sb06g028210.1 (SB06G028210.1), Sb06g002820.1 (SB06G002820.1), Sb06g001040.1 (SB06G001040.1), Sb06g001020.1 (SB06G001020.1), Sb05g022320.1 (SB05G022320.1), Sb05g019230.1 (SB05G019230.1), Sb05g019220.1 (SB05G019220.1), Sb05g019210.1 (SB05G019210.1), Sb05g019190.1 (SB05G019190.1), Sb05g019180.1 (SB05G019180.1), Sb04g001810.2 (SB04G001810.2), Sb04g001810.1 (SB04G001810.1), Sb04g001800.1 (SB04G001800.1), Sb04g001780.1 (SB04G001780.1), Sb04g001770.1 (SB04G001770.1), Sb04g001760.1 (SB04G001760.1), Sb03g041000.1 (SB03G041000.1), Sb02g005490.1 (SB02G005490.1), Sb02g005480.1 (SB02G005480.1), Sb01g050650.1 (SB01G050650.1), Sb01g039090.1 (SB01G039090.1), Sb01g035460.1 (SB01G035460.1), Sb01g034700.1 (SB01G034700.1), Sb01g032610.1 (SB01G032610.1), Sb01g015070.1 (SB01G015070.1)
- trans, trans-farnesyl diphosphate <=> (+)-β-barbatene + diphosphate + H+ (EC 4.2.3.-; RXN-8421)
   enzyme: terpene synthase family, metal binding domain containing protein, encoded by Sb09g001000.1 (SB09G001000.1), Sb09g000990.1 (SB09G000990.1), Sb09g000980.1 (SB09G000980.1), Sb07g025700.1 (SB07G025700.1), Sb07g020980.1 (SB07G020980.1), Sb07g005130.1 (SB07G005130.1), Sb07g004490.1 (SB07G004490.1), Sb07g004485.1 (SB07G004485.1), Sb07g004480.1 (SB07G004480.1), Sb07g004470.1 (SB07G004470.1), Sb07g003080.1 (SB07G003080.1), Sb07g002990.1 (SB07G002990.1), Sb06g031270.1 (SB06G031270.1), Sb06g028220.1 (SB06G028220.1), Sb06g028210.1 (SB06G028210.1), Sb06g002820.1 (SB06G002820.1), Sb06g001040.1 (SB06G001040.1), Sb06g001020.1 (SB06G001020.1), Sb05g022320.1 (SB05G022320.1), Sb05g019230.1 (SB05G019230.1), Sb05g019220.1 (SB05G019220.1), Sb05g019210.1 (SB05G019210.1), Sb05g019190.1 (SB05G019190.1), Sb05g019180.1 (SB05G019180.1), Sb04g001810.2 (SB04G001810.2), Sb04g001810.1 (SB04G001810.1), Sb04g001800.1 (SB04G001800.1), Sb04g001780.1 (SB04G001780.1), Sb04g001770.1 (SB04G001770.1), Sb04g001760.1 (SB04G001760.1), Sb03g041000.1 (SB03G041000.1), Sb02g005490.1 (SB02G005490.1), Sb02g005480.1 (SB02G005480.1), Sb01g050650.1 (SB01G050650.1), Sb01g039090.1 (SB01G039090.1), Sb01g035460.1 (SB01G035460.1), Sb01g034700.1 (SB01G034700.1), Sb01g032610.1 (SB01G032610.1), Sb01g015070.1 (SB01G015070.1)
- trans, trans-farnesyl diphosphate <=> isobazzanene + diphosphate + H+ (EC 4.2.3.-; RXN-8419)
   enzyme: terpene synthase family, metal binding domain containing protein, encoded by Sb09g001000.1 (SB09G001000.1), Sb09g000990.1 (SB09G000990.1), Sb09g000980.1 (SB09G000980.1), Sb07g025700.1 (SB07G025700.1), Sb07g020980.1 (SB07G020980.1), Sb07g005130.1 (SB07G005130.1), Sb07g004490.1 (SB07G004490.1), Sb07g004485.1 (SB07G004485.1), Sb07g004480.1 (SB07G004480.1), Sb07g004470.1 (SB07G004470.1), Sb07g003080.1 (SB07G003080.1), Sb07g002990.1 (SB07G002990.1), Sb06g031270.1 (SB06G031270.1), Sb06g028220.1 (SB06G028220.1), Sb06g028210.1 (SB06G028210.1), Sb06g002820.1 (SB06G002820.1), Sb06g001040.1 (SB06G001040.1), Sb06g001020.1 (SB06G001020.1), Sb05g022320.1 (SB05G022320.1), Sb05g019230.1 (SB05G019230.1), Sb05g019220.1 (SB05G019220.1), Sb05g019210.1 (SB05G019210.1), Sb05g019190.1 (SB05G019190.1), Sb05g019180.1 (SB05G019180.1), Sb04g001810.2 (SB04G001810.2), Sb04g001810.1 (SB04G001810.1), Sb04g001800.1 (SB04G001800.1), Sb04g001780.1 (SB04G001780.1), Sb04g001770.1 (SB04G001770.1), Sb04g001760.1 (SB04G001760.1), Sb03g041000.1 (SB03G041000.1), Sb02g005490.1 (SB02G005490.1), Sb02g005480.1 (SB02G005480.1), Sb01g050650.1 (SB01G050650.1), Sb01g039090.1 (SB01G039090.1), Sb01g035460.1 (SB01G035460.1), Sb01g034700.1 (SB01G034700.1), Sb01g032610.1 (SB01G032610.1), Sb01g015070.1 (SB01G015070.1)
- trans, trans-farnesyl diphosphate <=> (+)-thujopsene + diphosphate + H+ (EC 4.2.3.-; RXN-8418)
   enzyme: terpene synthase family, metal binding domain containing protein, encoded by Sb09g001000.1 (SB09G001000.1), Sb09g000990.1 (SB09G000990.1), Sb09g000980.1 (SB09G000980.1), Sb07g025700.1 (SB07G025700.1), Sb07g020980.1 (SB07G020980.1), Sb07g005130.1 (SB07G005130.1), Sb07g004490.1 (SB07G004490.1), Sb07g004485.1 (SB07G004485.1), Sb07g004480.1 (SB07G004480.1), Sb07g004470.1 (SB07G004470.1), Sb07g003080.1 (SB07G003080.1), Sb07g002990.1 (SB07G002990.1), Sb06g031270.1 (SB06G031270.1), Sb06g028220.1 (SB06G028220.1), Sb06g028210.1 (SB06G028210.1), Sb06g002820.1 (SB06G002820.1), Sb06g001040.1 (SB06G001040.1), Sb06g001020.1 (SB06G001020.1), Sb05g022320.1 (SB05G022320.1), Sb05g019230.1 (SB05G019230.1), Sb05g019220.1 (SB05G019220.1), Sb05g019210.1 (SB05G019210.1), Sb05g019190.1 (SB05G019190.1), Sb05g019180.1 (SB05G019180.1), Sb04g001810.2 (SB04G001810.2), Sb04g001810.1 (SB04G001810.1), Sb04g001800.1 (SB04G001800.1), Sb04g001780.1 (SB04G001780.1), Sb04g001770.1 (SB04G001770.1), Sb04g001760.1 (SB04G001760.1), Sb03g041000.1 (SB03G041000.1), Sb02g005490.1 (SB02G005490.1), Sb02g005480.1 (SB02G005480.1), Sb01g050650.1 (SB01G050650.1), Sb01g039090.1 (SB01G039090.1), Sb01g035460.1 (SB01G035460.1), Sb01g034700.1 (SB01G034700.1), Sb01g032610.1 (SB01G032610.1), Sb01g015070.1 (SB01G015070.1)
- trans, trans-farnesyl diphosphate <=> (+)-α-barbatene + diphosphate + H+ (EC 4.2.3.-; RXN-8417)
   enzyme: terpene synthase family, metal binding domain containing protein, encoded by Sb09g001000.1 (SB09G001000.1), Sb09g000990.1 (SB09G000990.1), Sb09g000980.1 (SB09G000980.1), Sb07g025700.1 (SB07G025700.1), Sb07g020980.1 (SB07G020980.1), Sb07g005130.1 (SB07G005130.1), Sb07g004490.1 (SB07G004490.1), Sb07g004485.1 (SB07G004485.1), Sb07g004480.1 (SB07G004480.1), Sb07g004470.1 (SB07G004470.1), Sb07g003080.1 (SB07G003080.1), Sb07g002990.1 (SB07G002990.1), Sb06g031270.1 (SB06G031270.1), Sb06g028220.1 (SB06G028220.1), Sb06g028210.1 (SB06G028210.1), Sb06g002820.1 (SB06G002820.1), Sb06g001040.1 (SB06G001040.1), Sb06g001020.1 (SB06G001020.1), Sb05g022320.1 (SB05G022320.1), Sb05g019230.1 (SB05G019230.1), Sb05g019220.1 (SB05G019220.1), Sb05g019210.1 (SB05G019210.1), Sb05g019190.1 (SB05G019190.1), Sb05g019180.1 (SB05G019180.1), Sb04g001810.2 (SB04G001810.2), Sb04g001810.1 (SB04G001810.1), Sb04g001800.1 (SB04G001800.1), Sb04g001780.1 (SB04G001780.1), Sb04g001770.1 (SB04G001770.1), Sb04g001760.1 (SB04G001760.1), Sb03g041000.1 (SB03G041000.1), Sb02g005490.1 (SB02G005490.1), Sb02g005480.1 (SB02G005480.1), Sb01g050650.1 (SB01G050650.1), Sb01g039090.1 (SB01G039090.1), Sb01g035460.1 (SB01G035460.1), Sb01g034700.1 (SB01G034700.1), Sb01g032610.1 (SB01G032610.1), Sb01g015070.1 (SB01G015070.1)
- trans, trans-farnesyl diphosphate <=> α-copaene + diphosphate + H+ (EC 4.2.3.-; RXN-8416)
   enzyme: terpene synthase family, metal binding domain containing protein, encoded by Sb09g001000.1 (SB09G001000.1), Sb09g000990.1 (SB09G000990.1), Sb09g000980.1 (SB09G000980.1), Sb07g025700.1 (SB07G025700.1), Sb07g020980.1 (SB07G020980.1), Sb07g005130.1 (SB07G005130.1), Sb07g004490.1 (SB07G004490.1), Sb07g004485.1 (SB07G004485.1), Sb07g004480.1 (SB07G004480.1), Sb07g004470.1 (SB07G004470.1), Sb07g003080.1 (SB07G003080.1), Sb07g002990.1 (SB07G002990.1), Sb06g031270.1 (SB06G031270.1), Sb06g028220.1 (SB06G028220.1), Sb06g028210.1 (SB06G028210.1), Sb06g002820.1 (SB06G002820.1), Sb06g001040.1 (SB06G001040.1), Sb06g001020.1 (SB06G001020.1), Sb05g022320.1 (SB05G022320.1), Sb05g019230.1 (SB05G019230.1), Sb05g019220.1 (SB05G019220.1), Sb05g019210.1 (SB05G019210.1), Sb05g019190.1 (SB05G019190.1), Sb05g019180.1 (SB05G019180.1), Sb04g001810.2 (SB04G001810.2), Sb04g001810.1 (SB04G001810.1), Sb04g001800.1 (SB04G001800.1), Sb04g001780.1 (SB04G001780.1), Sb04g001770.1 (SB04G001770.1), Sb04g001760.1 (SB04G001760.1), Sb03g041000.1 (SB03G041000.1), Sb02g005490.1 (SB02G005490.1), Sb02g005480.1 (SB02G005480.1), Sb01g050650.1 (SB01G050650.1), Sb01g039090.1 (SB01G039090.1), Sb01g035460.1 (SB01G035460.1), Sb01g034700.1 (SB01G034700.1), Sb01g032610.1 (SB01G032610.1), Sb01g015070.1 (SB01G015070.1)
- trans, trans-farnesyl diphosphate <=> α-humulene + diphosphate + H+ (EC 4.2.3.-; RXN-8415)
   enzyme: terpene synthase family, metal binding domain containing protein, encoded by Sb09g001000.1 (SB09G001000.1), Sb09g000990.1 (SB09G000990.1), Sb09g000980.1 (SB09G000980.1), Sb07g025700.1 (SB07G025700.1), Sb07g020980.1 (SB07G020980.1), Sb07g005130.1 (SB07G005130.1), Sb07g004490.1 (SB07G004490.1), Sb07g004485.1 (SB07G004485.1), Sb07g004480.1 (SB07G004480.1), Sb07g004470.1 (SB07G004470.1), Sb07g003080.1 (SB07G003080.1), Sb07g002990.1 (SB07G002990.1), Sb06g031270.1 (SB06G031270.1), Sb06g028220.1 (SB06G028220.1), Sb06g028210.1 (SB06G028210.1), Sb06g002820.1 (SB06G002820.1), Sb06g001040.1 (SB06G001040.1), Sb06g001020.1 (SB06G001020.1), Sb05g022320.1 (SB05G022320.1), Sb05g019230.1 (SB05G019230.1), Sb05g019220.1 (SB05G019220.1), Sb05g019210.1 (SB05G019210.1), Sb05g019190.1 (SB05G019190.1), Sb05g019180.1 (SB05G019180.1), Sb04g001810.2 (SB04G001810.2), Sb04g001810.1 (SB04G001810.1), Sb04g001800.1 (SB04G001800.1), Sb04g001780.1 (SB04G001780.1), Sb04g001770.1 (SB04G001770.1), Sb04g001760.1 (SB04G001760.1), Sb03g041000.1 (SB03G041000.1), Sb02g005490.1 (SB02G005490.1), Sb02g005480.1 (SB02G005480.1), Sb01g050650.1 (SB01G050650.1), Sb01g039090.1 (SB01G039090.1), Sb01g035460.1 (SB01G035460.1), Sb01g034700.1 (SB01G034700.1), Sb01g032610.1 (SB01G032610.1), Sb01g015070.1 (SB01G015070.1)
- Pectate lyase (EC 4.2.2.2; 4.2.2.2-RXN)
   enzyme: pectate lyase 12 precursor, putative, expressed, encoded by Sb03g036930.1 (SB03G036930.1), Sb01g020180.1 (SB01G020180.1), Sb10g003080.1 (SB10G003080.1), Sb10g003090.1 (SB10G003090.1), Sb10g003150.1 (SB10G003150.1), Sb10g022830.1 (SB10G022830.1), Sb10g023030.1 (SB10G023030.1), Sb08g002030.1 (SB08G002030.1), Sb07g004720.1 (SB07G004720.1), Sb07g004730.1 (SB07G004730.1), Sb06g001410.1 (SB06G001410.1), Sb06g030140.1 (SB06G030140.1), Sb04g007450.1 (SB04G007450.1)
   enzyme: pectate lyase, encoded by Sb08g004905.1 (SB08G004905.1), Sb03g039150.1 (SB03G039150.1)
- indole-3-glycerol-phosphate + L-serine <=> L-tryptophan + H2O + D-glyceraldehyde-3-phosphate (EC 4.2.1.20; TRYPSYN-RXN)
   enzyme: unnamed (annotated "HISTSYN-PWY"), encoded by Sb02g004580.1 (SB02G004580.1), Sb01g005140.1 (SB01G005140.1), Sb01g005150.1 (SB01G005150.1), Sb01g005160.1 (SB01G005160.1)
   enzyme: tryptophan synthase, encoded by Sb06g029000.1 (SB06G029000.1), Sb06g028990.1 (SB06G028990.1), Sb06g024890.2 (SB06G024890.2), Sb06g024890.1 (SB06G024890.1), Sb02g039250.1 (SB02G039250.1), Sb02g039240.1 (SB02G039240.1), Sb02g003120.3 (SB02G003120.3), Sb02g003120.2 (SB02G003120.2), Sb02g003120.1 (SB02G003120.1), Sb01g010250.1 (SB01G010250.1), Sb01g005960.1 (SB01G005960.1)
   enzyme: tryptophan synthase beta chain 2, putative, expressed, encoded by Sb10g024680.1 (SB10G024680.1)
   enzyme: tryptophan synthase beta chain 1, putative, expressed, encoded by Sb07g002770.1 (SB07G002770.1)
- D-ribose-5-phosphate + uracil <=> H2O + pseudouridine 5'-phosphate (EC 4.2.1.70; PSEUDOURIDYLATE-SYNTHASE-RXN)
   enzyme: pseudouridylate synthase, putative, expressed, encoded by Sb03g012770.1 (SB03G012770.1), Sb03g013770.1 (SB03G013770.1), Sb02g040320.1 (SB02G040320.1), Sb01g011930.1 (SB01G011930.1), Sb10g011780.1 (SB10G011780.1), Sb09g001660.1 (SB09G001660.1), Sb09g025030.1 (SB09G025030.1), Sb08g005650.1 (SB08G005650.1), Sb05g002140.1 (SB05G002140.1), Sb04g009140.1 (SB04G009140.1), Sb04g024110.1 (SB04G024110.1), Sb04g029700.1 (SB04G029700.1)
   enzyme: ribosomal large subunit pseudouridine synthase B, putative, expressed, encoded by Sb01g046770.1 (SB01G046770.1)
   enzyme: pseudouridylate synthase/ tRNA-pseudouridine synthase, putative, expressed, encoded by Sb10g026490.1 (SB10G026490.1)
   enzyme: RNA binding protein, putative, expressed, encoded by Sb10g030300.1 (SB10G030300.1), Sb08g018120.1 (SB08G018120.1), Sb01g038600.1 (SB01G038600.1), Sb01g038600.2 (SB01G038600.2)
   enzyme: tRNA pseudouridine synthase A family protein, encoded by Sb01g033960.1 (SB01G033960.1)
   enzyme: tRNA pseudouridine synthase family protein, expressed, encoded by Sb01g035980.1 (SB01G035980.1), Sb04g032290.1 (SB04G032290.1)
   enzyme: DRAP deaminase, putative, expressed, encoded by Sb04g020780.1 (SB04G020780.1), Sb04g020780.2 (SB04G020780.2)
- (9Z,11E,14Z)-(13S)-hydroperoxyoctadeca-(9,11,14)-trienoate <=> (9Z)-(13S)-12,13-epoxyoctadeca-9,11-dienoate + H2O (EC 4.2.1.92; HYDROPEROXIDE-DEHYDRATASE-RXN)
   enzyme: cytochrome P450 74A3, putative, expressed, encoded by Sb01g042270.1 (SB01G042270.1), Sb01g007000.1 (SB01G007000.1), Sb04g000830.1 (SB04G000830.1), Sb04g007640.1 (SB04G007640.1)
